# Biotin metabolism - Gordonia alkanivorans
KEGG pathway gav00780
Organism: Gordonia alkanivorans (Prokaryotes > Bacteria > Actinomycetota > Gordonia)
Projected from a reference pathway through KEGG orthologs, so not all of it need apply to this organism.
Class: Metabolism > Metabolism of cofactors and vitamins

Biotin (vitamin H or vitamin B7) is the essential cofactor of biotin-dependent carboxylases, such as pyruvate carboxylase and acetyl-CoA carboxylase. Mammals cannot synthesize biotin, while in bacteria, fungi, and plants it is synthesized from pimelate thioester through different pathways. In E. coli and many organisms, pimelate thioester is derived from malonyl-ACP. The pathway starts with the methylation to malonyl-ACP methyl ester, followed by the fatty acid chain elongation cycle to form pimeloyl-ACP methyl ester, which is then demethylated to form pimeloyl-ACP. Pimeloyl-ACP is converted to biotin through the final four steps in the biotin bicyclic ring assembly, which are conserved among biotin-producing organisms. In B. subtilis, biotin is derived from pimeloyl-ACP formed by oxidative cleavage of long-chain acyl-ACPs. Some bacteria synthesize biotin from pimeloyl-CoA derived from pimelate. Biotin is covalently attached to biotin-dependent carboxylase by biotin protein ligase, also known as holocarboxylase synthase in mammals, to form an active holocarboxylase. After degradation of the biotinylated carboxylase into biocytin, it is further degraded by biotinidase to release free biotin, which is recycled in holocarboxylase synthesis. Biotin is catabolized by beta-oxidation of the valeric acid side chain or oxidation of sulfur in the heterocyclic ring.

## Biotin biosynthesis, pimeloyl-ACP/CoA => biotin (module M00123, complete in this genome)
Step 1: Pimeloyl-[acyl-carrier protein] => 8-Amino-7-oxononanoate. Pimeloyl-[acyl-carrier protein] + L-Alanine <=> 8-Amino-7-oxononanoate + Acyl-carrier protein + CO2 (R10124, EC 2.3.1.47). Catalysed by 8-amino-7-oxononanoate synthase: C5O27_12680.
Step 2: New starting compound: Pimeloyl-CoA => 8-Amino-7-oxononanoate. Pimeloyl-CoA + L-Alanine <=> 8-Amino-7-oxononanoate + CoA + CO2 (R03210, EC 2.3.1.47). Catalysed by 8-amino-7-oxononanoate synthase: C5O27_12680.
Step 3: 8-Amino-7-oxononanoate => 7,8-Diaminononanoate. S-Adenosyl-L-methionine + 8-Amino-7-oxononanoate <=> S-Adenosyl-4-methylthio-2-oxobutanoate + 7,8-Diaminononanoate (R03231, EC 2.6.1.62). Catalysed by adenosylmethionine---8-amino-7-oxononanoate aminotransferase: C5O27_12675.
Step 4: 7,8-Diaminononanoate => Dethiobiotin. ATP + 7,8-Diaminononanoate + CO2 <=> ADP + Orthophosphate + Dethiobiotin (R03182, EC 6.3.3.3). Catalysed by dethiobiotin synthetase: C5O27_12685.
Step 5: Dethiobiotin => Biotin. Dethiobiotin + Sulfur donor + 2 S-Adenosyl-L-methionine + 2 e- + 2 H+ <=> Biotin + 2 L-Methionine + 2 5'-Deoxyadenosine (R01078, EC 2.8.1.6). Catalysed by biotin synthase: C5O27_12690.

## Further reactions
  Malonyl-[acp] methyl ester => 3-Ketoglutaryl-[acp] methyl ester. Malonyl-[acp] methyl ester + Malonyl-[acyl-carrier protein] <=> 3-Ketoglutaryl-[acp] methyl ester + CO2 + Acyl-carrier protein (R10115, EC 2.3.1.179). Catalysed by 3-oxoacyl-[acyl-carrier-protein] synthase II: C5O27_15730.
  3-Ketoglutaryl-[acp] methyl ester => 3-Hydroxyglutaryl-[acp] methyl ester. 3-Ketoglutaryl-[acp] methyl ester + NADPH + H+ <=> 3-Hydroxyglutaryl-[acp] methyl ester + NADP+ (R10116, EC 1.1.1.100). Catalysed by 3-oxoacyl-[acyl-carrier protein] reductase: C5O27_05475, C5O27_06370, C5O27_08050, C5O27_08745, C5O27_19420, C5O27_20135, C5O27_20250.
  Glutaryl-[acp] methyl ester => 3-Ketopimeloyl-[acp] methyl ester. Glutaryl-[acp] methyl ester + Malonyl-[acyl-carrier protein] <=> 3-Ketopimeloyl-[acp] methyl ester + CO2 + Acyl-carrier protein (R10119, EC 2.3.1.179). Catalysed by 3-oxoacyl-[acyl-carrier-protein] synthase II: C5O27_15730.
  3-Ketopimeloyl-[acp] methyl ester => 3-Hydroxypimeloyl-[acp] methyl ester. 3-Ketopimeloyl-[acp] methyl ester + NADPH + H+ <=> 3-Hydroxypimeloyl-[acp] methyl ester + NADP+ (R10120, EC 1.1.1.100). Catalysed by 3-oxoacyl-[acyl-carrier protein] reductase: C5O27_05475, C5O27_06370, C5O27_08050, C5O27_08745, C5O27_19420, C5O27_20135, C5O27_20250.
  8-Amino-7-(carboxyamino)nonanoate => Dethiobiotin. 8-Amino-7-(carboxyamino)nonanoate + ATP <=> Dethiobiotin + ADP + Orthophosphate (R12934, EC 6.3.3.3). Catalysed by dethiobiotin synthetase: C5O27_12685.
  Biotin => Biotinyl-5'-AMP. ATP + Biotin <=> Diphosphate + Biotinyl-5'-AMP (R01074, EC 6.3.4.15). Catalysed by BirA family transcriptional regulator, biotin operon repressor / biotin---[acetyl-CoA-carboxylase] ligase: C5O27_18760.
  Biotinyl-5'-AMP => Holo-[carboxylase]. Biotinyl-5'-AMP + Apo-[carboxylase] <=> AMP + Holo-[carboxylase] (R05145, EC 6.3.4.15). Catalysed by BirA family transcriptional regulator, biotin operon repressor / biotin---[acetyl-CoA-carboxylase] ligase: C5O27_18760.

## Compounds on the reference map, across all species
L-Lysine; Urea; Biotin; 7,8-Diaminononanoate; Pimeloyl-CoA; 8-Amino-7-oxononanoate; Malonyl-[acyl-carrier protein]; Biotinyl-CoA; Dethiobiotin; Pimelate; Biocytin; Biotinyl-5'-AMP; Holo-[carboxylase]; Malonyl-[acp] methyl ester; Pimeloyl-[acyl-carrier protein]; Pimeloyl-[acyl-carrier protein] methyl ester; 3-Ketoglutaryl-[acp] methyl ester; 3-Hydroxyglutaryl-[acp] methyl ester; Enoylglutaryl-[acp] methyl ester; Glutaryl-[acp] methyl ester; 3-Ketopimeloyl-[acp] methyl ester; 3-Hydroxypimeloyl-[acp] methyl ester; Enoylpimeloyl-[acp] methyl ester; Bisnorbiotin; Tetranorbiotin; Biotin sulfoxide; Biotin sulfone; Long-chain acyl-[acyl-carrier protein]; 8-Amino-7-(carboxyamino)nonanoate

## Modules complete in this genome
  Biotin biosynthesis, pimeloyl-ACP/CoA => biotin (M00123)

## Related pathways
  Fatty acid biosynthesis; Lysine degradation
